Type III secretion system in Heliorestis convoluta HH

Genome GCF_009649955.1 (Clostridia); 6 of 37 orthologous groups present.

- FlgN, Flagellar biosynthesis/type III secretory pathway chaperone FlgN (COG3418): FTV88_RS06035 (WP_153724843.1, 189 aa)
- MltE, Lytic murein transglycosylase or regulatory protein (may contain LysM/invasin domain), includes type III secretion system proteins IagB/IpgF/YsaH (COG0741): FTV88_RS13680 (WP_243137174.1, 196 aa), FTV88_RS16065 (WP_279236807.1, 231 aa)
- SctL, Flagellar biosynthesis/Type III secretion system stator protein FliH/YscL/OrgB/HrpE, SctL family (COG1317): FTV88_RS09510 (WP_162007980.1, 289 aa)
- SctN, Flagellar biosynthesis/Type III secretion system ATPase FliI/YscN/InvC/EscN, SctN family (COG1157): FTV88_RS09515 (WP_153725414.1, 432 aa)
- SctQ, Flagellar biosynthesis/Type III secretion system protein FliN/YscQ/SpaO/HrcQ, SctQ family (COG1886): FTV88_RS09565 (WP_153726601.1, 432 aa)
- YlqH, Type III secretion system substrate exporter, FlhB-like (COG2257): FTV88_RS06160 (WP_153724867.1, 98 aa), FTV88_RS06170 (WP_153724869.1, 96 aa), FTV88_RS09380 (WP_243137078.1, 101 aa)
Not found in this genome: LcrH (COG6021), LcrQ (COG6030), SctA (COG6009), SctB (COG6010), SctD (COG6011), SctE (COG5613), SctF (COG6012), SctG (COG3126), SctI (COG6013), SctJ (COG4669), SctK (COG6014), SctO (COG6015), SctP (COG6016), SctR (COG4790), SctS (COG4794), SctT (COG4791), SctU (COG4792), SctV (COG4789), SctW (COG6017), SycN (COG6023), TyeA (COG6024), YopE (COG6025), YopH (COG5599), YopM (COG4886), YopP (COG6026), YopR (COG6028), YopT (COG6029), YscB (COG6020), YscE (COG6019), YscG (COG6018), YscX (COG6022)
